Organism: Brassica rapa
Source: MapMan bin assignment (PLAZA 5.0)

Genes assigned to this bin (1):
- BraA01t02979Z

MapMan bin: RNA processing > pre-mRNA splicing > U2-type-intron-specific major spliceosome > U1 small nuclear ribonucleoprotein particle (snRNP) > accessory protein activities > pre-mRNA splicing factor (RBM25)
Identifier: 16.2.1.1.5.1
Parent bin: RNA processing > pre-mRNA splicing > U2-type-intron-specific major spliceosome > U1 small nuclear ribonucleoprotein particle (snRNP) > accessory protein activities
